Glyoxylate and dicarboxylate metabolism in unclassified Blautia (metagenomic species pangenome msp_0272)
Subsystem of Gut microbiome atlas model msp_0272, a genome-scale metabolic model of unclassified Blautia (metagenomic species pangenome msp_0272). It holds 12 reactions.
The model file names no subsystems; reactions are grouped by the subsystem or pathway that their identifiers have in BiGG, VMH, KEGG or MetaCyc, so a group may be only a fragment of its pathway.

reaction | equation | compartment | EC | gene rule | PMID
rxn00006: hydrogen-peroxide:hydrogen-peroxide oxidoreductase | 2 H2O2 → 2 H2O + O2 | cytosol | 1.11.1.6 | - | -
rxn00245: (R,R)-Tartrate hydro-lyase | Tartrate → H2O + Oxaloacetate | cytosol | 4.2.1.32, 4.2.1.81 | - | -
rxn00328: 4-Hydroxy-2-oxoglutarate glyoxylate-lyase | 4-Hydroxy-2-oxoglutarate → Pyruvate + Glyoxalate | cytosol | 4.1.3.16, 4.1.1.3, 4.1.2.14 | - | -
rxn00512: Glycolate:NAD+ oxidoreductase | NADH + Glyoxalate + H+ → NAD + Glycolate | cytosol | 1.1.1.26, 1.1.1.29 | - | -
rxn00333: (S)-2-Hydroxy-acid:oxygen 2-oxidoreductase | O2 + Glycolate → H2O2 + Glyoxalate | cytosol | 1.1.3.15 | - | -
rxn00371: Formate:NAD+ oxidoreductase | NAD + Formate → NADH + CO2 | cytosol | 1.2.1.2 | - | -
rxn00980: 2-Phosphoglycolate phosphohydrolase | H2O + 2-Phosphoglycolate → Phosphate + H+ + Glycolate | cytosol | 3.1.3.18 | - | -
rxn01280: (R)-Glycerate:NAD+ oxidoreductase | NADH + H+ + Tartronate semialdehyde → NAD + Glycerate | cytosol | 1.1.1.60 | - | -
rxn01281: (R)-Glycerate:NADP+ oxidoreductase | NADPH + H+ + Tartronate semialdehyde → NADP + Glycerate | cytosol | 1.1.1.60 | - | -
rxn01305: Glycol:NAD+ oxidoreductase | NAD + 1,2-Ethanediol ⇌ NADH + H+ + Glycolaldehyde | cytosol | 1.1.1.77 | - | -
rxn00979: glycolaldehyde:NAD+ oxidoreductase | H2O + NAD + Glycolaldehyde → NADH + 2 H+ + Glycolate | cytosol | 1.2.1.21 | - | -
rxn12822: L-Glutamate:ferredoxin oxidoreductase (transaminating) | 2-Oxoglutarate + L-Glutamine + 2 H+ + 2 Reducedferredoxin → 2 L-Glutamate + 2 Oxidizedferredoxin | cytosol | 1.4.7.1 | - | -